A KEGG organism pathway
Organism: Nocardioides sp. JS614 (Prokaryotes > Bacteria > Actinomycetota > Nocardioides)
The steps and any description are KEGG's general ones. This genome's genes are matched to them by orthology.

[Reaction sequence 1 (genes listed for only part of it)]
Step 1: L-Glutamate => 4-Aminobutanoate. Reaction R00261. No gene is listed for this step.
Step 2: 4-Aminobutanoate <=> Succinate semialdehyde. 4-Aminobutanoate + 2-Oxoglutarate <=> Succinate semialdehyde + L-Glutamate (R01648, EC 2.6.1.19). Catalysed by 4-aminobutyrate aminotransferase / (S)-3-amino-2-methylpropionate transaminase / 5-aminovalerate transaminase: Noca_0645, Noca_3205.
Step 3: Succinate semialdehyde => Succinate. Succinate semialdehyde + NAD+ + H2O <=> Succinate + NADH + H+ (R00713, EC 1.2.1.16). Catalysed by succinate-semialdehyde dehydrogenase / glutarate-semialdehyde dehydrogenase: Noca_0646, Noca_0692, Noca_1116, Noca_4188, Noca_4473, Noca_4598, Noca_3633, Noca_1188, Noca_4004. Alternatively: Succinate semialdehyde + NADP+ + H2O <=> Succinate + NADPH + H+ (R00714, EC 1.2.1.16, 1.2.1.79). Catalysed by succinate-semialdehyde dehydrogenase / glutarate-semialdehyde dehydrogenase: Noca_0646, Noca_0692, Noca_1116, Noca_4188, Noca_4473, Noca_4598, Noca_3633, Noca_1188, Noca_4004.

[Further reactions]
* L-Glutamate <=> Ammonia + 2-Oxoglutarate. L-Glutamate + NAD+ + H2O <=> 2-Oxoglutarate + Ammonia + NADH + H+ (R00243, EC 1.4.1.2). Catalysed by glutamate dehydrogenase: Noca_1225.
* L-Glutamate <=> Ammonia + 2-Oxoglutarate. L-Glutamate + NADP+ + H2O <=> 2-Oxoglutarate + Ammonia + NADPH + H+ (R00248, EC 1.4.1.13, 1.4.1.4). Catalysed by glutamate dehydrogenase (NADP+): Noca_1658; glutamate synthase (NADPH) large chain: Noca_3022; glutamate synthase (NADPH) small chain: Noca_3021.
* L-Glutamine + 2-Oxoglutarate => L-Glutamate. 2 L-Glutamate + NADP+ <=> L-Glutamine + 2-Oxoglutarate + NADPH + H+ (R00114, EC 1.4.1.13). Catalysed by glutamate synthase (NADPH) large chain: Noca_3022; glutamate synthase (NADPH) small chain: Noca_3021.
* L-Glutamate => L-Glutamine. ATP + L-Glutamate + Ammonia <=> ADP + Orthophosphate + L-Glutamine (R00253, EC 6.3.1.2). Catalysed by glutamine synthetase: Noca_2587, Noca_0830, Noca_2046, Noca_2295.
* L-Glutamine => Ammonia + L-Glutamate. L-Glutamine + H2O <=> L-Glutamate + Ammonia (R00256, EC 3.5.1.2, 6.3.5.5). Catalysed by carbamoyl-phosphate synthase large subunit: Noca_2431; carbamoyl-phosphate synthase small subunit: Noca_2430; phosphoribosylformylglycinamidine synthase subunit PurQ / glutaminase: Noca_4332.
* L-Glutamine => Carbamoyl phosphate. 2 ATP + L-Glutamine + HCO3- + H2O <=> 2 ADP + Orthophosphate + L-Glutamate + Carbamoyl phosphate (R00575, EC 6.3.5.5). Catalysed by carbamoyl-phosphate synthase large subunit: Noca_2431; carbamoyl-phosphate synthase small subunit: Noca_2430.
* L-Glutamine => D-Glucosamine 6-phosphate. L-Glutamine + D-Fructose 6-phosphate <=> L-Glutamate + D-Glucosamine 6-phosphate (R00768, EC 2.6.1.16). Catalysed by glutamine---fructose-6-phosphate transaminase (isomerizing): Noca_0896, Noca_4602, Noca_0872.
* L-Glutamine => 5-Phosphoribosylamine. 5-Phosphoribosylamine + Diphosphate + L-Glutamate <=> L-Glutamine + 5-Phospho-alpha-D-ribose 1-diphosphate + H2O (R01072, EC 2.4.2.14). Catalysed by amidophosphoribosyltransferase: Noca_4316.
* (S)-1-Pyrroline-5-carboxylate <=> L-Glutamate. (S)-1-Pyrroline-5-carboxylate + NAD+ + 2 H2O <=> L-Glutamate + NADH + H+ (R00707, EC 1.2.1.88). Catalysed by 1-pyrroline-5-carboxylate dehydrogenase: Noca_0089, Noca_1220.
* (S)-1-Pyrroline-5-carboxylate <=> L-Glutamate. (S)-1-Pyrroline-5-carboxylate + NADP+ + 2 H2O <=> L-Glutamate + NADPH + H+ (R00708, EC 1.2.1.88). Catalysed by 1-pyrroline-5-carboxylate dehydrogenase: Noca_0089, Noca_1220.
* Pyruvate => L-Alanine. L-Alanine + NAD+ + H2O <=> Pyruvate + Ammonia + NADH + H+ (R00396, EC 1.4.1.1). Catalysed by alanine dehydrogenase: Noca_2488.
* L-Alanine => Pyruvate. L-Alanine + Glyoxylate <=> Pyruvate + Glycine (R00369, EC 2.6.1.44). Catalysed by alanine-glyoxylate transaminase / serine-glyoxylate transaminase / serine-pyruvate transaminase: Noca_3274.
* L-Aspartate => Oxaloacetate. L-Aspartate + H2O + Oxygen <=> Oxaloacetate + Ammonia + Hydrogen peroxide (R00357, EC 1.4.3.16). Catalysed by L-aspartate oxidase: Noca_0462.
* L-Aspartate <=> D-Aspartate (R00491, EC 5.1.1.13). Catalysed by aspartate racemase: Noca_4055, Noca_4364.
* L-Aspartate => N6-(1,2-Dicarboxyethyl)-AMP. GTP + IMP + L-Aspartate <=> GDP + Orthophosphate + N6-(1,2-Dicarboxyethyl)-AMP (R01135, EC 6.3.4.4). Catalysed by adenylosuccinate synthase: Noca_4344.
* N6-(1,2-Dicarboxyethyl)-AMP => Fumarate. N6-(1,2-Dicarboxyethyl)-AMP <=> Fumarate + AMP (R01083, EC 4.3.2.2). Catalysed by adenylosuccinate lyase: Noca_4341, Noca_4818, Noca_4837.
* L-Aspartate => N-Carbamoyl-L-aspartate. Carbamoyl phosphate + L-Aspartate <=> Orthophosphate + N-Carbamoyl-L-aspartate (R01397, EC 2.1.3.2). Catalysed by aspartate carbamoyltransferase catalytic subunit: Noca_1631, Noca_2428, Noca_1033.
* L-Aspartate => N-(L-Arginino)succinate. ATP + L-Citrulline + L-Aspartate <=> AMP + Diphosphate + N-(L-Arginino)succinate (R01954, EC 6.3.4.5). Catalysed by argininosuccinate synthase: Noca_2474.
* N-(L-Arginino)succinate => Fumarate. N-(L-Arginino)succinate <=> Fumarate + L-Arginine (R01086, EC 4.3.2.1). Catalysed by argininosuccinate lyase: Noca_4820, Noca_4835, Noca_2475.

The pathway described above: Alanine, aspartate and glutamate metabolism - Nocardioides sp. JS614
KEGG pathway nca00250
Class: Metabolism > Amino acid metabolism
